EMBL GEMs Anoxybacillus amylolyticus DSM 15939: Oxidative Phosphorylation
Organism: Anoxybacillus amylolyticus DSM 15939
12 reactions and 11 genes.
The model file names no subsystems; reactions are grouped by the subsystem or pathway that their identifiers have in BiGG, VMH, KEGG or MetaCyc, so a group may be only a fragment of its pathway.

1. Glycerol-3-phosphate dehydrogenase (ubiquinone-8) (G3PD5)
   Glycerol 3-phosphate + Ubiquinone-8 => Dihydroxyacetone phosphate + Ubiquinol-8  (cytosol)
   Genes: WP_066325655.1

2. L-Lactate dehydrogenase (ubiquinone) (L_LACD2), EC 1.1.2.3
   L-Lactate + Ubiquinone-8 => Pyruvate + Ubiquinol-8  (cytosol)
   Genes: WP_066323011.1 and WP_066323012.1 and WP_066323013.1

3. NADPH Quinone Reductase (Ubiquinone-8) (NADPHQR2)
   H+ + NADPH + Ubiquinone-8 => NADP+ + Ubiquinol-8  (cytosol)
   Genes: WP_066323421.1

4. Nitrate reductase (Ubiquinol-8) (NO3R1)
   2 H+ [cytosol] + Nitrate [cytosol] + Ubiquinol-8 [cytosol] => H2O [cytosol] + Nitrite [cytosol] + Ubiquinone-8 [cytosol] + 2 H+ [extracellular space]

5. Thioredoxin reductase (NADPH) (TRDR), EC 1.8.1.9
   H+ + NADPH + Oxidized thioredoxin => NADP+ + Reduced thioredoxin  (cytosol)
   Genes: WP_066322808.1 or WP_066322882.1 or WP_066323321.1 or WP_066324570.1 or WP_066325478.1

6. Glycerol-3-phosphate dehydrogenase (menaquinone-8) (G3PD6)
   Glycerol 3-phosphate + Menaquinone 8 => Dihydroxyacetone phosphate + Menaquinol 8  (cytosol)
   Genes: WP_066325655.1

7. Nitrate reductase (Menaquinol-8) (periplasm) (NO3R2pp)
   2 H+ [cytosol] + Menaquinol 8 [cytosol] + Nitrate [cytosol] => H2O [cytosol] + Menaquinone 8 [cytosol] + Nitrite [cytosol] + 2 H+ [periplasm]

8. L-Lactate dehydrogenase (menaquinone) (L_LACD3), EC 1.1.2.3
   L-Lactate + Menaquinone 8 => Menaquinol 8 + Pyruvate  (cytosol)
   Genes: WP_066323011.1 and WP_066323012.1 and WP_066323013.1

9. NADH dehydrogenase (menaquinone-8 & 0 protons) (NADH10)
   H+ + Menaquinone 8 + NADH => Menaquinol 8 + NAD+  (cytosol)
   Genes: WP_066323101.1

10. NADPH Quinone Reductase (Menaquinone-8) (NADPHQR3)
   H+ + Menaquinone 8 + NADPH => Menaquinol 8 + NADP+  (cytosol)
   Genes: WP_066323101.1

11. Glycerol-3-phosphate dehydrogenase (demethylmenaquinone-8) (G3PD7), EC 1.1.99.5
   2-Demethylmenaquinone 8 + Glycerol 3-phosphate => 2-Demethylmenaquinol 8 + Dihydroxyacetone phosphate  (cytosol)
   Genes: WP_066325655.1

12. Trimethylamine N-oxide reductase (demethylmenaquinol 8) (TMAOR2e)
   2-Demethylmenaquinol 8 [cytosol] + H+ [extracellular space] + Trimethylamine N-oxide [extracellular space] => 2-Demethylmenaquinone 8 [cytosol] + H2O [extracellular space] + Trimethylamine [extracellular space]